Organism: Lucilia cuprina. Proteins placed by automatic annotation (unreviewed entries).

Other members. Genes: FF38_00909 (A0A0L0BV58)

Pathway: sulfur metabolism (energy metabolism) in Lucilia cuprina.
